Organism: Granulicella rosea. Proteins placed by automatic annotation (unreviewed entries).

Member: N-acetylmuramic acid 6-phosphate etherase (EC 4.2.1.126). Genes: murQ (SAMN05421770_101342, A0A239D8H3), murQ (SAMN05421770_102321, A0A239HB32)
  N-acetyl-D-muramate 6-phosphate + H2O = N-acetyl-D-glucosamine 6-phosphate + (R)-lactate [RHEA:26410]

Pathway: N-acetylmuramate degradation (amino-sugar metabolism) in Granulicella rosea.
